MapMan bin: Chromatin organisation > DNA methylation > RNA-directed DNA methylation (RdDM) pathway > ssRNA polymerase (RDR2)
Species: Panicum hallii
Database: MapMan bin assignment (PLAZA 5.0)
Identifier: 12.5.1.9
Parent bin: Chromatin organisation > DNA methylation > RNA-directed DNA methylation (RdDM) pathway

Genes assigned to this bin (1):
- Pahal.7G182400
